PHAs Metabolism in Streptomyces cacaoi subsp cacaoi NRRL B 1220
Subsystem of EMBL GEMs Streptomyces cacaoi subsp cacaoi NRRL B 1220, a genome-scale metabolic model of Streptomyces cacaoi subsp cacaoi NRRL B 1220. It holds 6 reactions and 1 gene.
The model file names no subsystems; reactions are grouped by the subsystem or pathway that their identifiers have in BiGG, VMH, KEGG or MetaCyc, so a group may be only a fragment of its pathway.

- (R)-3-Hydroxydodecanoyl-[acyl-carrier protein] + CoA ⇌ Acyl carrier protein + (R)-3-Hydroxydodecanoyl-CoA in the cytosol. 3 Hydroxyacyl ACPCoA Transacylase, no gene assigned.
- (R)-3-Hydroxytetradecanoyl-[acyl-carrier protein] + CoA ⇌ Acyl carrier protein + (R)-3-hydroxytetradecanoyl-coa in the cytosol. 3 Hydroxyacyl ACPCoA Transacylase, no gene assigned.
- (R)-3-Hydroxyoctanoyl-[acyl-carrier protein] + CoA ⇌ Acyl carrier protein + (R)-Hydroxyoctanoyl-CoA in the cytosol. 3 Hydroxyacyl ACPCoA Transacylase, no gene assigned.
- 3-Oxooctanoyl-CoA + H+ + NADPH ⇌ NADP+ + (R)-Hydroxyoctanoyl-CoA in the cytosol. 3R  3 Hydroxyacyl CoANADP oxidoreductase (EC 1.1.1.36), encoded by WP_086817489.1.
- 3-Oxotetradecanoyl-CoA + H+ + NADPH ⇌ NADP+ + (R)-3-hydroxytetradecanoyl-coa in the cytosol. 3R  3 Hydroxyacyl CoANADP oxidoreductase (EC 1.1.1.36), encoded by WP_086817489.1.
- 3-Oxododecanoyl-CoA + H+ + NADPH ⇌ NADP+ + (R)-3-Hydroxydodecanoyl-CoA in the cytosol. R  Hydroxyacyl CoANADP oxidoreductase, encoded by WP_086817489.1.